GDP-L-fucose biosynthesis via de novo pathway in Microbacter margulisiae

Class: Nucleotide-sugar biosynthesis. Proteins placed by automatic annotation (unreviewed entries).

Sub-pathway: GDP-L-fucose from GDP-alpha-D-mannose
Step 2 of 2: GDP-L-fucose synthase (EC 1.1.1.271). Genes: fcl (FHX64_000436, A0A7W5H080)
  GDP-beta-L-fucose + NADP(+) = GDP-4-dehydro-alpha-D-rhamnose + NADPH + H(+) [RHEA:18885]
